Aldosterone synthesis and secretion - Gracilinanus agilis (agile gracile opossum)
KEGG pathway gas04925
Organism: Gracilinanus agilis (agile gracile opossum) (Eukaryotes > Animals > Mammals > Didelphimorphia)
The steps and any description are KEGG's general ones. This genome's genes are matched to them by orthology.
Class: Organismal Systems > Endocrine system

[Interactions and regulation (reference wiring, genes placed by orthology)]
- AGT activates AGTR1/123254602 [AGTR1].
- AGTR1/123254602 [AGTR1] activates 123244152 [GNA11].
- 123244152 [GNA11] activates PLCB1 group (PLCB1, PLCB2, PLCB4, PLCB3).
- PLCB1 group activates D-myo-Inositol 1,4,5-trisphosphate and Diacylglycerol.
- PLCB1 group indirectly inhibits KCNK3/KCNK9.
- D-myo-Inositol 1,4,5-trisphosphate activates ITPR1/ITPR2/ITPR3.
- Diacylglycerol activates PRKCA group (PRKCA, PRKCB, PRKCE, 123254168 [PRKCG], 123255143 [PRKCG]).
- PRKCA group acts indirectly on PRKD3/PRKD1/PRKD2 (phosphorylation).
- PRKD3/PRKD1/PRKD2 activates the complex of ATF1 + CREB1 group (CREB1, ATF2, ATF4, CREB3, CREB3L3, CREB3L4, CREB3L2, CREB3L1, ATF6B) by phosphorylation.
- Calcium cation activates CALML4 group (CALML4, CALM2, CALM1, CALML6, 123242560 [CALM], 123250523 [CALM], 123256534 [CALM], 123256535 [CALM]).
- CALML4 group activates CAMK1 group (CAMK1, CAMK1G, CAMK1D, CAMK2G, CAMK2B, CAMK2A, CAMK4, 123252280 [CAMK2]).
- CAMK1 group activates the complex of ATF1 + CREB1 group by phosphorylation.
- NR4A2 induces expression of STAR.
- NR4A1 induces expression of STAR.
- CREB1 group induces expression of STAR.
- POMC is linked to MC2R (relation type not given).
- MC2R activates GNAS.
- GNAS activates ADCY1 group (ADCY1, ADCY2, ADCY3, ADCY4, ADCY5, ADCY6, ADCY7, ADCY8, ADCY9).
- ADCY1 group activates 3',5'-Cyclic AMP.
- 3',5'-Cyclic AMP activates PRKACA/PRKACB/123254019 [PKA].
- PRKACA/PRKACB/123254019 [PKA] activates the complex of ATF1 + CREB1 group by phosphorylation.
- NPPA activates NPR1.
- NPR1 activates 3',5'-Cyclic GMP.
- 3',5'-Cyclic GMP activates PDE2A.

[Genes]
- 123247232: 3 beta-hydroxysteroid dehydrogenase/Delta 5-->4-isomerase-like [K00070; EC 1.1.1.145, 5.3.3.1]
- 123234348: cholesterol side-chain cleavage enzyme, mitochondrial [K00498; EC 1.14.15.6]
- 123245160: steroid 21-hydroxylase [K00513; EC 1.14.14.16]
- ATP1A3 (123240805): sodium/potassium-transporting ATPase subunit alpha-3 [K01539; EC 7.2.2.13]
- ATP1A1 (123244129): sodium/potassium-transporting ATPase subunit alpha-1 [K01539; EC 7.2.2.13]
- 123246045: sodium/potassium-transporting ATPase subunit alpha-2-like [K01539; EC 7.2.2.13]
- 123247014: sodium/potassium-transporting ATPase subunit alpha-2 isoform X1 [K01539; EC 7.2.2.13]
- ATP1B3 (123242772): sodium/potassium-transporting ATPase subunit beta-3 [K01540]
- ATP1B2 (123244947): sodium/potassium-transporting ATPase subunit beta-2 [K01540]
- ATP1B1 (123245269): sodium/potassium-transporting ATPase subunit beta-1 [K01540]
- ATP1B4 (123253476): protein ATP1B4 [K01540]
- CALML4 (123236129): calmodulin-like protein 4 isoform X1 [K02183]
- CALM2 (123236850): calmodulin-2 [K02183]
- CALM1 (123237842): calmodulin-1 isoform X1 [K02183]
- 123242560: calmodulin-alpha-like [K02183]
- CALML6 (123243054): calmodulin-like protein 6 [K02183]
- 123250523: calmodulin-alpha-like [K02183]
- 123256534: calmodulin-1-like [K02183]
- 123256535: calmodulin-1-like [K02183]
- PRKCA (123245333): protein kinase C alpha type isoform X1 [K02677; EC 2.7.11.13]
- AGTR1 (123240202): type-1 angiotensin II receptor [K04166]
- 123254602: angiotensin II receptor type 1 [K04166]
- MC2R (123231775): melanocortin 2 receptor [K04200]
- PRKACA (123232104): cAMP-dependent protein kinase catalytic subunit alpha [K04345; EC 2.7.11.11]
- PRKACB (123247653): cAMP-dependent protein kinase catalytic subunit beta isoform X1 [K04345; EC 2.7.11.11]
- 123254019: cAMP-dependent protein kinase catalytic subunit alpha [K04345; EC 2.7.11.11]
- ATF4 (123250763): cyclic AMP-dependent transcription factor ATF-4 [K04374]
- ATF2 (123242200): cyclic AMP-dependent transcription factor ATF-2 [K04450]
- NR4A1 (123250666): nuclear receptor subfamily 4 group A member 1 [K04465]
- CAMK2G (123232945): calcium/calmodulin-dependent protein kinase type II subunit gamma isoform X1 [K04515; EC 2.7.11.17]
- CAMK2B (123233534): calcium/calmodulin-dependent protein kinase type II subunit beta [K04515; EC 2.7.11.17]
- CAMK2A (123237530): calcium/calmodulin-dependent protein kinase type II subunit alpha isoform X1 [K04515; EC 2.7.11.17]
- 123252280: calcium/calmodulin-dependent protein kinase type II subunit delta [K04515; EC 2.7.11.17]
- GNAS (123237154): guanine nucleotide-binding protein G(s) subunit alpha isoform X1 [K04632]
- 123244152: guanine nucleotide-binding protein subunit alpha-11 [K04635]
- CACNA1C (123250056): voltage-dependent L-type calcium channel subunit alpha-1C [K04850]
- CACNA1D (123246606): voltage-dependent L-type calcium channel subunit alpha-1D [K04851]
- CACNA1G (123245233): voltage-dependent T-type calcium channel subunit alpha-1G isoform X1 [K04854]
- CACNA1H (123248756): voltage-dependent T-type calcium channel subunit alpha-1H [K04855]
- CACNA1I (123250074): voltage-dependent T-type calcium channel subunit alpha-1I [K04856]
- CACNA1S (123245622): voltage-dependent L-type calcium channel subunit alpha-1S [K04857]
- KCNK3 (123237089): potassium channel subfamily K member 3 [K04914]
- KCNK9 (123231971): potassium channel subfamily K member 9 [K04919]
- ITPR1 (123247136): inositol 1,4,5-trisphosphate receptor type 1 [K04958]
- ITPR2 (123250011): inositol 1,4,5-trisphosphate receptor type 2 [K04959]
- ITPR3 (123246373): inositol 1,4,5-trisphosphate receptor type 3 [K04960]
- KCNJ5 (123238916): G protein-activated inward rectifier potassium channel 4 [K04999]
- POMC (123235003): pro-opiomelanocortin [K05228]
- 123234840: plasma membrane calcium-transporting ATPase 1-like [K05850; EC 7.2.2.10]
- ATP2B4 (123245958): LOW QUALITY PROTEIN: plasma membrane calcium-transporting ATPase 4 [K05850; EC 7.2.2.10]
- ATP2B2 (123247205): plasma membrane calcium-transporting ATPase 2 [K05850; EC 7.2.2.10]
- ATP2B1 (123249346): plasma membrane calcium-transporting ATPase 1 isoform X1 [K05850; EC 7.2.2.10]
- PLCB1 (123233371): 1-phosphatidylinositol 4,5-bisphosphate phosphodiesterase beta-1 [K05858; EC 3.1.4.11]
- PLCB2 (123234085): 1-phosphatidylinositol 4,5-bisphosphate phosphodiesterase beta-2 [K05858; EC 3.1.4.11]
- PLCB4 (123236899): 1-phosphatidylinositol 4,5-bisphosphate phosphodiesterase beta-4 isoform X1 [K05858; EC 3.1.4.11]
- PLCB3 (123252777): 1-phosphatidylinositol 4,5-bisphosphate phosphodiesterase beta-3 [K05858; EC 3.1.4.11]
- CAMK4 (123231353): calcium/calmodulin-dependent protein kinase type IV [K05869; EC 2.7.11.17]
- CREB1 (123242713): cyclic AMP-responsive element-binding protein 1 isoform X1 [K05870]
- PRKD3 (123234679): serine/threonine-protein kinase D3 [K06070; EC 2.7.11.13]
- PRKD1 (123237862): serine/threonine-protein kinase D1 isoform X1 [K06070; EC 2.7.11.13]
- PRKD2 (123239986): serine/threonine-protein kinase D2 [K06070; EC 2.7.11.13]
- ADCY1 (123247570): adenylate cyclase type 1 [K08041; EC 4.6.1.1]
- ADCY2 (123252650): adenylate cyclase type 2 [K08042; EC 4.6.1.1]
- ADCY3 (123235004): adenylate cyclase type 3 isoform X1 [K08043; EC 4.6.1.1]
- ADCY4 (123237960): adenylate cyclase type 4 [K08044; EC 4.6.1.1]
- ADCY5 (123242354): adenylate cyclase type 5 isoform X1 [K08045; EC 4.6.1.1]
- ADCY6 (123250524): adenylate cyclase type 6 [K08046; EC 4.6.1.1]
- ADCY7 (123233664): adenylate cyclase type 7 [K08047; EC 4.6.1.1]
- ADCY8 (123241596): adenylate cyclase type 8 [K08048; EC 4.6.1.1]
- ADCY9 (123231736): adenylate cyclase type 9 isoform X1 [K08049; EC 4.6.1.1]
- NR4A2 (123242253): nuclear receptor subfamily 4 group A member 2 [K08558]
- CAMK1 (123237414): calcium/calmodulin-dependent protein kinase type 1 [K08794; EC 2.7.11.17]
- CAMK1G (123245086): calcium/calmodulin-dependent protein kinase type 1G [K08794; EC 2.7.11.17]
- CAMK1D (123248825): calcium/calmodulin-dependent protein kinase type 1D [K08794; EC 2.7.11.17]
- CREB3 (123232395): cyclic AMP-responsive element-binding protein 3 [K09048]
- CREB3L3 (123242984): cyclic AMP-responsive element-binding protein 3-like protein 3 isoform X1 [K09048]
- CREB3L4 (123247071): LOW QUALITY PROTEIN: cyclic AMP-responsive element-binding protein 3-like protein 4 [K09048]
- CREB3L2 (123249476): cyclic AMP-responsive element-binding protein 3-like protein 2 [K09048]
- CREB3L1 (123252575): cyclic AMP-responsive element-binding protein 3-like protein 1 [K09048]
- ATF6B (123245162): cyclic AMP-dependent transcription factor ATF-6 beta isoform X1 [K09049]
- ATF1 (123248548): activating transcription factor 1 [K09053]
- AGT (123244984): LOW QUALITY PROTEIN: angiotensinogen [K09821]
- NPR1 (123247826): atrial natriuretic peptide receptor 1 isoform X1 [K12323; EC 4.6.1.2]
- NPPA (123240966): natriuretic peptides A [K12334]
- LDLR (123242434): LOW QUALITY PROTEIN: low-density lipoprotein receptor [K12473]
- DAGLB (123249885): diacylglycerol lipase-beta [K13806; EC 3.1.1.116]
- DAGLA (123252761): diacylglycerol lipase-alpha [K13806; EC 3.1.1.116]
- SCARB1 (123256844): scavenger receptor class B member 1 [K13885]
- ORAI1 (123255643): calcium release-activated calcium channel protein 1 [K16056]
- STAR (123234861): steroidogenic acute regulatory protein, mitochondrial [K16931]
- PRKCE (123236843): protein kinase C epsilon type [K18050; EC 2.7.11.13]
- PDE2A (123241209): cGMP-dependent 3',5'-cyclic phosphodiesterase [K18283; EC 3.1.4.17]
- PRKCB (123231861): protein kinase C beta type isoform X1 [K19662; EC 2.7.11.13]
- 123254168: protein kinase C gamma type-like [K19663; EC 2.7.11.13]
- 123255143: protein kinase C gamma type-like [K19663; EC 2.7.11.13]
